Urea cycle in Anaerococcus senegalensis JC48
Subsystem of AGORA2 Anaerococcus senegalensis JC48, a genome-scale metabolic model of Anaerococcus senegalensis JC48, version 2.01. It holds 3 reactions and 2 genes.

1. L-Glutamate 5-Semialdehyde Dehydratase (Spontaneous) (G5SADs)
   L-Glutamate 5-semialdehyde => 1-Pyrroline-5-carboxylate + Water + proton  (cytosol)

2. ornithine carbamoyltransferase (OCBT), EC 2.1.3.3
   Carbamoyl phosphate + Ornithine <=> L-citrulline + proton + hydrogenphosphate  (cytosol)
   Genes: ASHG_RS00130

3. Ornithine Decarboxylase (ORNDC), EC 4.1.1.17
   proton + Ornithine => Carbon dioxide + Putrescine  (cytosol)
   Genes: ASHG_RS00875